# Protein biosynthesis > ribosome biogenesis > small ribosomal subunit (SSU)

Organism: Lolium perenne
Source: MapMan bin assignment (PLAZA 5.0)

Protein biosynthesis > ribosome biogenesis > small ribosomal subunit (SSU) > SSU proteome (58):
V3.Lp_chr3_0G17942, V3.Lp_chr2_0G9592, V3.Lp_chr4_0G18314, V3.Lp_chr4_0G2678, V3.Lp_chr5_0G10374, V3.Lp_chr6_0G7292, V3.Lp_chr2_0G11274, V3.Lp_chr2_0G22122, V3.Lp_chr2_0G5180, V3.Lp_chr4_0G12886, V3.Lp_chr3_0G18240, V3.Lp_chr2_0G18624, V3.Lp_chr2_0G2790, V3.Lp_chr1_0G4386, V3.Lp_chr4_0G17946, V3.Lp_chr7_0.1G638, V3.Lp_chr4_0G17598, V3.Lp_chr5_0G8454, V3.Lp_chr4_0G14784, V3.Lp_chr3_0G9120, V3.Lp_chr4_0G2840, V3.Lp_chr4_0G25112, V3.Lp_chr1_0G14926, V3.Lp_chr3_0G11570, V3.Lp_chr7_0.1G11168,
V3.Lp_chr3_0G14980, V3.Lp_chr5_0G17402, V3.Lp_chr4_0G24374, V3.Lp_chr7_0.1G7734, V3.Lp_chr4_0G3610, V3.Lp_chr3_0G17936, V3.Lp_chr4_0G22390, V3.Lp_chr4_0G9182, V3.Lp_chr2_0G4354, V3.Lp_chr2_0G16806, V3.Lp_chr2_0G5018, V3.Lp_chr1_0G3784, V3.Lp_chr2_0G10294, V3.Lp_chr2_0G21030, V3.Lp_chr6_0G20202, V3.Lp_chr5_0G5626, V3.Lp_chr7_0.1G1316, V3.Lp_chr5_0G6828, V3.Lp_chr1_0G6732, V3.Lp_chr2_0G142, V3.Lp_chr2_0G14182, V3.Lp_chr2_0G4726, V3.Lp_chr6_0G11362, V3.Lp_chr4_0G3116, V3.Lp_chr2_0G14118,
V3.Lp_chr1_0G14998, V3.Lp_chr4_0G18128, V3.Lp_chr2_0G5168, V3.Lp_chr7_0.1G7754, V3.Lp_chr5_0G802, V3.Lp_chr2_0G15058, V3.Lp_chr6_0G8228, V3.Lp_chr2_0G6306

Protein biosynthesis > ribosome biogenesis > small ribosomal subunit (SSU) > SSU processome (32):
- V3.Lp_chr1_0G17640
- V3.Lp_chr2_0G10520
- V3.Lp_chr2_0G10548
- V3.Lp_chr2_0G13472
- V3.Lp_chr2_0G18758
- V3.Lp_chr2_0G19948
- V3.Lp_chr2_0G20268
- V3.Lp_chr2_0G23290
- V3.Lp_chr2_0G2356
- V3.Lp_chr2_0G4222
- V3.Lp_chr2_0G5484
- V3.Lp_chr3_0G14498
- V3.Lp_chr3_0G14630
- V3.Lp_chr3_0G18532
- V3.Lp_chr3_0G21444
- V3.Lp_chr3_0G9142
- V3.Lp_chr4_0G16232
- V3.Lp_chr4_0G18718
- V3.Lp_chr4_0G22140
- V3.Lp_chr4_0G23422
- V3.Lp_chr4_0G26234
- V3.Lp_chr4_0G5910
- V3.Lp_chr4_0G9512
- V3.Lp_chr5_0G10276
- V3.Lp_chr5_0G1040
- V3.Lp_chr5_0G2216
- V3.Lp_chr5_0G7162
- V3.Lp_chr5_0G8188
- V3.Lp_chr6_0G15038
- V3.Lp_chr7_0.1G12064
- V3.Lp_chr7_0.1G6494
- V3.Lp_chr7_0.1G6698

Identifier: 17.1.3
Parent bin: Protein biosynthesis > ribosome biogenesis
Child terms with annotated genes: Protein biosynthesis > ribosome biogenesis > small ribosomal subunit (SSU) > SSU proteome (58); Protein biosynthesis > ribosome biogenesis > small ribosomal subunit (SSU) > SSU processome (32)
